Heme O biosynthesis in Micromonospora endophytica

Class: Porphyrin-containing compound metabolism. Proteins placed by automatic annotation (unreviewed entries).

Sub-pathway: heme O from protoheme
Step 1 of 1: heme o synthase (EC 2.5.1.141). Genes: ctaB (C1I93_06230, A0A2W2E316)
  heme b + (2E,6E)-farnesyl diphosphate + H2O = Fe(II)-heme o + diphosphate [RHEA:28070]
